EMBL GEMs Thalassospira lucentensis MCCC 1A00383 DSM 14000, a genome-scale metabolic model of Thalassospira lucentensis MCCC 1A00383 DSM 14000: subsystems with one or two reactions
The model file names no subsystems; reactions are grouped by the subsystem or pathway that their identifiers have in BiGG, VMH, KEGG or MetaCyc, so a group may be only a fragment of its pathway.

Benzoate degradation
1. 3-oxoadipyl-CoA thiolase, EC 2.3.1.174
   CoA + 3-Oxoadipyl-CoA → Acetyl-CoA + Succinyl-CoA  (cytosol)
   Genes: WP_022731191.1 or WP_022731357.1 or WP_022732490.1

Urea cycle and metabolism of amino groups
1. 4-Aminobutyraldehyde:NAD+ oxidoreductase, EC 1.2.1.3
   4-Aminobutanal + H2O + NADP+ → 4-Aminobutanoate + 2 H+ + NADPH  (cytosol)
   Genes: WP_022730185.1

Galactose metabolism
1. 6-phospho-beta-galactosidase
   H2O + Lactose-6-phosphate → D-Glucose + D-Galactose 6-phosphate  (cytosol)
   Genes: WP_022733724.1
2. Galactose-6-phosphate isomerase
   D-Galactose 6-phosphate ⇌ D-Tagatose 6-phosphate  (cytosol)

Carbohydrate Metabolism
1. Acetolactate decarboxylase, EC 4.1.1.5
   (S)-2-Acetolactate + H+ → CO2 + R Acetoin  (cytosol)

Propanoate metabolism
1. Acetyl-CoA synthase (propionate), EC 6.2.1.17
   ATP + CoA + Propionate (n-C3:0) → AMP + Propanoyl-CoA + Diphosphate  (cytosol)
   Genes: WP_022732693.1 or WP_022733124.1 or WP_033368380.1
2. (S)-Methylmalonate semialdehyde:NAD+ oxidoreductase (CoA-propanoylating), EC 1.2.1.27
   CoA + NAD+ + (S)-Methylmalonate semialdehyde → CO2 + NADH + Propanoyl-CoA  (cytosol)
   Genes: WP_022731456.1

Purine metabolism (De novo)
1. Phosphoribosylaminoimidazole carboxylase  ATP dependent
   5-amino-1-(5-phospho-D-ribosyl)imidazole + ATP + CO2 + H2O → 5-amino-1-(5-phospho-D-ribosyl)imidazole-4-carboxylate + ADP + 2 H+ + Phosphate  (cytosol)
   Genes: WP_022733115.1 and WP_022733116.1

Stickland Reaction
1. D-alanine transaminase, EC 2.6.1.21
   2-Oxoglutarate + D-Alanine ⇌ D-Glutamate + Pyruvate  (cytosol)
   Genes: WP_028791515.1

Redox Metabolism
1. Aldehyde dehydrogenase  formaldehyde  NAD, EC 1.2.1.46
   Formaldehyde + H2O + NAD+ → Formate + 2 H+ + NADH  (cytosol)
   Genes: WP_022731021.1

Glycine, serine and threonine metabolism
1. Betaine-aldehyde dehydrogenase, EC 1.2.1.8
   Betaine aldehyde + H2O + NAD+ → Glycine betaine + 2 H+ + NADH  (cytosol)
   Genes: WP_022731021.1 or WP_022732298.1 or WP_022732442.1
2. Glycine-cleavage complex, EC 1.4.4.2
   Glycine + H+ + Lipoylprotein → CO2 + S Aminomethyldihydrolipoylprotein  (cytosol)
   Genes: WP_022730990.1 and WP_022730991.1

Alternate Carbon and Nitrogen source, Amines and Polyamines Metabolism
1. Betaine-aldehyde dehydrogenase, EC 1.2.1.8
   Betaine aldehyde + H2O + NADP+ → Glycine betaine + 2 H+ + NADPH  (cytosol)
   Genes: WP_022732298.1 or WP_022732442.1
2. CHOLINE-SULFATASE-RXN, EC 3.1.6.6
   H2O + Choline sulfate → Choline + H+ + Sulfate  (cytosol)
   Genes: WP_028791379.1

Folate biosynthesis
1. Dihydroneopterin aldolase
   Dihydroneopterin → Glycolaldehyde + 2 Amino 4 hydroxy 6 hydroxymethyl 7 8 dihydropteridine  (cytosol)
2. Dihydropteroate synthase
   4-Aminobenzoate + 2 Amino 4 hydroxy 6 hydroxymethyl 7 8 dihydropteridine → Dihydropteroate + H2O  (cytosol)
   Genes: WP_022730355.1

Riboflavin metabolism
1. GTP cyclohydrolase II
   GTP + 3 H2O → Formate + 2 H+ + Diphosphate + 2 5 Diamino 6 hydroxy 4 5 phosphoribosylamino pyrimidine  (cytosol)
   Genes: WP_022732273.1 or WP_022733612.1
2. Diaminohydroxyphosphoribosylaminopyrimidine deaminase
   H+ + H2O + 2 5 Diamino 6 hydroxy 4 5 phosphoribosylamino pyrimidine → 5-Amino-6-(5'-phosphoribosylamino)uracil + Ammonium  (cytosol)
   Genes: WP_022732275.1

Methane metabolism
1. Formate dehydrogenase, EC 1.2.1.2
   Formate + NAD+ → CO2 + NADH  (cytosol)
   Genes: (WP_022732760.1 and WP_022733347.1) or (WP_022733348.1 and WP_022733349.1 and WP_022733350.1 and WP_022733351.1)

Phosphate and sulfur
1. FMN dependent monooxygenase  taurine
   O2 + Taurine + Flavin mononucleotide reduced → FMN + H+ + H2O + Sulfite + Aminoacetaldehyde  (cytosol)
2. Sulfite reductase  NADPH2, EC 1.8.1.2
   4 H+ + 3 NADPH + Sulfite → 3 H2O + Hydrogen sulfide + 3 NADP+  (cytosol)

Energy Metabolism
1. Quinon:iron(III) oxidoreductase
   2 Fe3+ [extracellular space] + Ubiquinol [cytosol] → 2 Fe2+ [extracellular space] + 2 H+ [extracellular space] + Ubiquinone [cytosol]
2. NADH dehydrogenase
   3 H+ [cytosol] + NADH [cytosol] + Ubiquinone [cytosol] → NAD+ [cytosol] + 2 H+ [extracellular space] + Ubiquinol [cytosol]
   Genes: WP_022733630.1

Glycolysis
1. GADktpp, EC 1.1.99.3
   FAD [cytosol] + D-Gluconate [periplasm] ⇌ FADH2 [cytosol] + 2-Dehydro-D-gluconate [periplasm]

Putative Transporters
1. D-galactarte transport via proton symport, reversible
   D-Galactarate [extracellular space] + H+ [extracellular space] ⇌ D-Galactarate [cytosol] + H+ [cytosol]
2. 3-phenylpropionate transport via proton symport, reversible
   H+ [extracellular space] + Phenylpropanoate [extracellular space] ⇌ H+ [cytosol] + Phenylpropanoate [cytosol]
   Genes: WP_028791267.1

One carbon pool by folate
1. Glycine cleavage complex, EC 2.1.2.10
   5,6,7,8-Tetrahydrofolate + S Aminomethyldihydrolipoylprotein → 5,10-Methylenetetrahydrofolate + Ammonium + Dihydrolipolprotein  (cytosol)

Glyoxylate Metabolism
1. Glycolate dehydrogenase (NAD), EC 1.1.1.79
   Glyoxylate + H+ + NADH → Glycolate + NAD+  (cytosol)
   Genes: WP_022730503.1 or WP_022733693.1 or WP_022733892.1
2. Glycolate dehydrogenase (NADP), EC 1.1.1.79
   Glyoxylate + H+ + NADPH → Glycolate + NADP+  (cytosol)
   Genes: WP_022733693.1 or WP_022733892.1

Calvin cycle/Pentose phosphate pathway
1. Glyoxalase I; Ni-dependent, EC 4.4.1.5
   (R)-S-Lactoylglutathione ⇌ Reduced glutathione + Methylglyoxal  (cytosol)

Terpenoid backbone biosynthesis
1. Hydroxymethylglutaryl-CoA lyase, EC 4.1.3.4
   Hydroxymethylglutaryl CoA → Acetoacetate + Acetyl-CoA  (cytosol)
   Genes: WP_022730293.1

Channel-type facilitator
1. Potassium transport out via proton antiport
   Potassium [cytosol] + H+ [extracellular space] → H+ [cytosol] + Potassium [extracellular space]
   Genes: WP_022731048.1 or WP_022731049.1 or WP_022731050.1 or WP_022731052.1 or WP_022731053.1

Starch and sucrose metabolism
1. Alpha glucosidase, EC 3.2.1.20
   H2O + Maltose → 2 D-Glucose  (cytosol)

Inositol phosphate metabolism
1. Myo Inositol 1 phosphate synthase, EC 5.5.1.4
   D-Glucose 6-phosphate → 1D-myo-Inositol 1-phosphate  (cytosol)
   Genes: WP_022730632.1 or WP_022732831.1

1 2 Propanediol Catabolism
1. Methylmalonate-semialdehyde dehydrogenase (propanol), EC 1.2.1.87
   CoA + NAD+ + Propanal ⇌ H+ + NADH + Propanoyl-CoA  (cytosol)
   Genes: WP_022731456.1

Inositol Metabolism
1. Methylmalonate-semialdehyde dehydrogenase (malonic semialdehyde), EC 1.2.1.27
   CoA + Malonate semialdehyde + NAD+ → Acetyl-CoA + CO2 + NADH  (cytosol)
   Genes: WP_022731456.1

NAD Metabolism
1. Nicotinate-mononucleotide adenylyltransferase, EC 6.3.5.1
   ATP + Deamino-NAD+ + L-Glutamine + H2O → AMP + L-Glutamate + H+ + NAD+ + Diphosphate  (cytosol)
   Genes: WP_022734032.1
2. Purine nucleoside phosphorylase, EC 2.4.2.1
   Phosphate + N Ribosylnicotinamide C11H15N2O5 ⇌ H+ + Nicotinamide + Alpha-D-Ribose 1-phosphate  (cytosol)
   Genes: WP_022730701.1

Other
1. Ammomnium proton dissociation
   H+ + Ammonia ⇌ Ammonium  (cytosol)
   Genes: none (spontaneous)

Biomass and maintenance functions
1. Nucleoside-triphosphatase (ATP), EC 3.6.4.9
   ATP + H2O → ADP + H+ + Phosphate  (cytosol)
   Genes: WP_022730354.1 or WP_022732848.1
2. ATP maintenance requirement, EC 3.6.1.15, 3.6.1.3, 3.6.1.5
   ATP + H2O → ADP + H+ + Phosphate  (cytosol)
   Genes: none (spontaneous)

Nitrite metabolism
1. NTRARz
   Nitrate + Reduced thioredoxin → H2O + Nitrite + Oxidized thioredoxin  (cytosol)
   Genes: WP_022731265.1

Aromatic Acid Breakdown
1. Phenylacetic acid transport via outer membrane porin
   Phenylacetic acid [extracellular space] ⇌ Phenylacetic acid [periplasm]
   Genes: WP_022734415.1

Gluconeogenesis
1. Pyruvate dehydrogenase (lipoamide), EC 1.2.4.1
   H+ + Pyruvate + Lipoamide → CO2 + S-Acetyldihydrolipoamide  (cytosol)
   Genes: WP_022732336.1
2. Pyruvate dehydrogenase (dihydrolipoamide) reversible, EC 2.3.1.12
   CoA + S-Acetyldihydrolipoamide ⇌ Acetyl-CoA + Dihydrolipoamide  (cytosol)

Fatty Acid Metabolism
1. PLIPA1E160, EC 3.1.1.32
   H2O + Phosphatidylethanolamine (dihexadecanoyl, n-C16:0) → 2-Acyl-sn-glycero-3-phosphoethanolamine (n-C16:0) + H+ + Hexadecanoate (n-C16:0)  (cytosol)
2. PLIPA1E180, EC 3.1.1.32
   H2O + Phosphatidylethanolamine (dioctadecanoyl, n-C18:0) → 2-Acyl-sn-glycero-3-phosphoethanolamine (n-C18:0) + H+ + Octadecanoate (n-C18:0)  (cytosol)

Respiration
1. Polyphosphate kinase
   ATP + Diphosphate → ADP + Inorganic triphosphate  (cytosol)
   Genes: WP_022733394.1 or WP_051145922.1
2. Polyphosphate kinase
   ATP + Phosphate → ADP + Diphosphate  (cytosol)
   Genes: WP_051145922.1

Vitamin B6 metabolism
1. Pyridoxine oxidase, EC 1.4.3.5
   O2 + Pyridoxine → Hydrogen peroxide + Pyridoxal  (cytosol)
   Genes: WP_022732409.1 or WP_022733424.1

Pyridoxine Metabolism
1. Pyridoxal oxidase, EC 1.4.3.5
   2 Hydrogen peroxide + Pyridoxamine → 2 H2O + Ammonium + 0.5 O2 + Pyridoxal  (cytosol)
   Genes: WP_022733424.1

Pentose and glucuronate interconversions
1. RBK Dr, EC 2.7.1.16, 2.7.1.47
   ATP + D-Ribulose → ADP + H+ + D-Ribulose 5-phosphate  (cytosol)
   Genes: WP_022732134.1

Secondary transporters
1. D sorbitol transport in via proton symport
   H+ [extracellular space] + D-Sorbitol [extracellular space] → H+ [cytosol] + D-Sorbitol [cytosol]

Oxidoreduction of electron transfer metabolites
1. Succinyl-coA reductase (NADPH), EC 1.2.1.76
   H+ + NADPH + Succinyl-CoA ⇌ CoA + NADP+ + Succinic semialdehyde  (cytosol)
   Genes: WP_022731520.1

SUCC transport
1. Succinate transport via ABC system
   ATP [cytosol] + H2O [cytosol] + Succinate [extracellular space] → ADP [cytosol] + H+ [cytosol] + Phosphate [cytosol] + Succinate [cytosol]
   Genes: WP_022731350.1

Cofactor and Prosthetic Group Metabolism
1. Hydrogen peroxide reductase (thioredoxin), EC 1.11.1.16
   Hydrogen peroxide + Reduced thioredoxin → 2 H2O + Oxidized thioredoxin  (cytosol)
   Genes: (WP_022732706.1 and WP_022733501.1) or (WP_022732720.1 and WP_022733501.1)

ATP-driven transport
1. L-threonine transport via ABC system
   ATP [cytosol] + H2O [cytosol] + L-Threonine [extracellular space] → ADP [cytosol] + H+ [cytosol] + Phosphate [cytosol] + L-Threonine [cytosol]
   Genes: WP_022731443.1 and WP_022732283.1 and WP_022733313.1 and WP_028791542.1 and WP_051146019.1

Thiamine metabolism
1. Thiaminase, EC 3.5.99.2
   H2O + Thiamin → 4-Amino-5-hydroxymethyl-2-methylpyrimidine + 4-Methyl-5-(2-hydroxyethyl)-thiazole + H+  (cytosol)
   Genes: WP_022733521.1 or WP_028791568.1

Tryptophan metabolism
1. Tryptophan transaminase, EC 2.6.1.27
   2-Oxoglutarate + L-Tryptophan ⇌ L-Glutamate + Indolepyruvate  (cytosol)
   Genes: WP_022730174.1 or WP_022731373.1 or WP_028791526.1

Aminosugar metabolism
1. UDP-N-acetyl-D-glucosamine 2-epimerase (Hydrolysis), EC 5.1.3.7
   H2O + UDP-N-acetyl-D-glucosamine → N-Acetyl-D-mannosamine + H+ + UDP  (cytosol)
   Genes: WP_022731180.1

UREA CYCLE
1. Urease, EC 3.5.1.5
   2 H+ + H2O + Urea → CO2 + 2 Ammonium  (cytosol)
   Genes: WP_022732583.1 and WP_022732584.1 and WP_022732585.1 and WP_022732586.1 and WP_022732588.1 and WP_022732589.1 and WP_028791580.1